One subsystem of KBase model GCF_000328565.1, a genome-scale metabolic model of Mycobacterium sp. JS623: 4 reactions and 6 genes.
The model file names no subsystems; reactions are grouped by the subsystem or pathway that their identifiers have in BiGG, VMH, KEGG or MetaCyc, so a group may be only a fragment of its pathway.

reaction | equation | compartment | EC | gene rule | PMID
L-tyrosine carboxy-lyase (tyramine-forming) | H+ + L-Tyrosine → CO2 + Tyramine | cytosol | 4.1.1.25, 4.1.1.28 | MYCSM_RS16485 and MYCSM_RS11155 | -
Tyramine:oxygen oxidoreductase(deaminating)(flavin-containing) | H2O + O2 + Tyramine → NH3 + H2O2 + 4-Hydroxyphenylacetaldehyde | cytosol | 1.4.3.21, 1.4.3.4, 1.4.3.6 | MYCSM_RS17760 and MYCSM_RS11325 and MYCSM_RS26110 | -
5-Oxopent-3-ene-1,2,5-tricarboxylate carboxy-lyase | H+ + 5-Carboxy-2-oxohept-3-enedioate → CO2 + 2-Hydroxyhepta-2,4-dienedioate | cytosol | 4.1.1.68 | MYCSM_RS10780 | -
rxn02885 | 2-Hydroxyhepta-2,4-dienedioate → 2-Oxohept-3-enedioate | cytosol | 5.3.2.M1, 5.3.3.- | MYCSM_RS10780 | -

Subsystem: Tyrosine metabolism